Inositol phosphate metabolism in Exiguobacterium antarcticum (strain B7)
Subsystem of Path2Models BMID000000142685, a genome-scale metabolic model of Exiguobacterium antarcticum (strain B7). It holds 4 reactions and 2 genes.
The model assigns no subsystems; reactions are grouped by the KEGG pathway of their KEGG reaction, so a group may be only a fragment of its pathway. Arrows are two-way because the pipeline did not curate directions.

reaction | equation | compartment | EC | gene rule | PMID
D-glyceraldehyde-3-phosphate aldose-ketose-isomerase | glycerone phosphate <=> D-glyceraldehyde 3-phosphate | intracellular | 5.3.1.1 | Eab7_2238 | -
1D-myo-Inositol 3-phosphate phosphohydrolase | H2O + 1D-myo-inositol 3-phosphate(2-) <=> myo-inositol + phosphate | intracellular | 3.1.3.25 | Eab7_1852 | -
1D-myo-Inositol 4-phosphate phosphohydrolase | H2O + 1D-myo-inositol 4-phosphate(2-) <=> myo-inositol + phosphate | intracellular | 3.1.3.25 | Eab7_1852 | -
1D-myo-Inositol 1-phosphate phosphohydrolase | H2O + 1D-myo-inositol 1-phosphate(2-) <=> myo-inositol + phosphate | intracellular | 3.1.3.25 | Eab7_1852 | -

Genes: Eab7_2238, Eab7_1852